A KEGG organism pathway
Organism: Acidianus sp. HS-5 (Prokaryotes > Archaea > Thermoproteota > Acidianus)
Genes are placed on KEGG's reference pathway by orthology. The organism may not use every step.

[Reactions]
- 1D-myo-Inositol 3-phosphate => myo-Inositol. 1D-myo-Inositol 3-phosphate + H2O <=> myo-Inositol + Orthophosphate (R01187, EC 3.1.3.25). Catalysed by myo-inositol-1(or 4)-monophosphatase: HS5_10220.
- Inositol 1-phosphate => myo-Inositol. Inositol 1-phosphate + H2O <=> myo-Inositol + Orthophosphate (R01185, EC 3.1.3.25). Catalysed by myo-inositol-1(or 4)-monophosphatase: HS5_10220.
- Glycerone phosphate => D-Glyceraldehyde 3-phosphate. D-Glyceraldehyde 3-phosphate <=> Glycerone phosphate (R01015, EC 5.3.1.1). Catalysed by triosephosphate isomerase (TIM): HS5_22770.
- myo-Inositol 4-phosphate => myo-Inositol. myo-Inositol 4-phosphate + H2O <=> myo-Inositol + Orthophosphate (R01186, EC 3.1.3.25). Catalysed by myo-inositol-1(or 4)-monophosphatase: HS5_10220.
- D-Glucose 6-phosphate <=> 1D-myo-Inositol 3-phosphate (R07324, EC 5.5.1.4). Catalysed by myo-inositol-1-phosphate synthase: HS5_25850, HS5_27680.

The pathway described above: Inositol phosphate metabolism - Acidianus sp. HS-5
KEGG pathway acih00562
Class: Metabolism > Carbohydrate metabolism
